Organism: Zea mays
Source: MapMan bin assignment (PLAZA 5.0)

Genes assigned to this bin (2):
- LOC103650140 (dihydrolipoyl dehydrogenase 1, mitochondrial)
- LOC100501719 (Dihydrolipoyl dehydrogenase)

MapMan bin: Photosynthesis > photorespiration > glycine decarboxylase complex > dihydrolipoyl dehydrogenase component L-protein
Identifier: 1.3.4.3
Parent bin: Photosynthesis > photorespiration > glycine decarboxylase complex
